DUMP biosynthesis in Corynebacterium otitidis ATCC 51513

Class: Pyrimidine metabolism. Proteins placed by automatic annotation (unreviewed entries).

Sub-pathway: dUMP from dCTP
Step 1 of 1: dCTP deaminase (dUMP-forming) (EC 3.5.4.30). Genes: dcd (HMPREF9719_01422, I7IXK6)
  dCTP + 2 H2O = dUMP + NH4(+) + diphosphate [RHEA:19205]

Sub-pathway: dUMP from dCTP (dUTP route)
Step 2 of 2: dUTP diphosphatase (EC 3.6.1.23). Genes: dut (HMPREF9719_00032, K0YHM6)
  dUTP + H2O = dUMP + diphosphate + H(+) [RHEA:10248]
